Lipoic acid metabolism - Neorhizobium galegae bv. officinalis bv. officinalis HAMBI 1141
KEGG pathway ngl00785
Organism: Neorhizobium galegae bv. officinalis bv. officinalis HAMBI 1141 (Prokaryotes > Bacteria > Alphaproteobacteria > Neorhizobium)
The steps and any description are KEGG's general ones. This genome's genes are matched to them by orthology.
Class: Metabolism > Metabolism of cofactors and vitamins

## Pyruvate oxidation, pyruvate => acetyl-CoA (module M00307, complete in this genome)
Step 1: Pyruvate + Thiamin diphosphate => 2-(alpha-Hydroxyethyl)thiamine diphosphate. Pyruvate + Thiamin diphosphate <=> 2-(alpha-Hydroxyethyl)thiamine diphosphate + CO2 (R00014, EC 1.2.4.1). Catalysed by pyruvate dehydrogenase E1 component subunit alpha: RG1141_CH15530; pyruvate dehydrogenase E1 component subunit beta: betA (RG1141_CH15540).
Step 2: 2-(alpha-Hydroxyethyl)thiamine diphosphate + Enzyme N6-(lipoyl)lysine <=> [Dihydrolipoyllysine-residue acetyltransferase] S-acetyldihydrolipoyllysine + Thiamin diphosphate (R03270, EC 1.2.4.1). Catalysed by pyruvate dehydrogenase E1 component subunit alpha: RG1141_CH15530; pyruvate dehydrogenase E1 component subunit beta: betA.
Step 3: [Dihydrolipoyllysine-residue acetyltransferase] S-acetyldihydrolipoyllysine => Acetyl-CoA + Enzyme N6-(dihydrolipoyl)lysine. Acetyl-CoA + Enzyme N6-(dihydrolipoyl)lysine <=> CoA + [Dihydrolipoyllysine-residue acetyltransferase] S-acetyldihydrolipoyllysine (R02569, EC 2.3.1.12). Catalysed by pyruvate dehydrogenase E2 component (dihydrolipoyllysine-residue acetyltransferase): RG1141_CH15550.
  Alternative to steps 1-3: Pyruvate => Acetyl-CoA. Pyruvate + CoA + NAD+ <=> Acetyl-CoA + CO2 + NADH + H+ (R00209, EC 1.2.1.104). Catalysed by pyruvate dehydrogenase E1 component subunit alpha: RG1141_CH15530; pyruvate dehydrogenase E1 component subunit beta: betA; dihydrolipoyl dehydrogenase: RG1141_CH15570, RG1141_CH28220, RG1141_CH36030; pyruvate dehydrogenase E2 component (dihydrolipoyllysine-residue acetyltransferase): RG1141_CH15550.
Step 4: Enzyme N6-(dihydrolipoyl)lysine <=> Enzyme N6-(lipoyl)lysine. Enzyme N6-(dihydrolipoyl)lysine + NAD+ <=> Enzyme N6-(lipoyl)lysine + NADH + H+ (R07618, EC 1.8.1.4). Catalysed by dihydrolipoyl dehydrogenase: RG1141_CH15570, RG1141_CH28220, RG1141_CH36030.

## Lipoic acid biosynthesis, plants and bacteria, octanoyl-ACP => dihydrolipoyl-E2/H (module M00881, complete in this genome)
Step 1: Octanoyl-[acp] => [Lipoyl-carrier protein E2]-N6-octanoyl-L-lysine. Octanoyl-[acp] + Lipoyl-carrier protein E2 <=> [Lipoyl-carrier protein E2]-N6-octanoyl-L-lysine + Acyl-carrier protein (R12427, EC 2.3.1.181). Catalysed by lipoyl(octanoyl) transferase: RG1141_CH18470.
Step 2: [Lipoyl-carrier protein E2]-N6-octanoyl-L-lysine => Enzyme N6-(dihydrolipoyl)lysine. [Lipoyl-carrier protein E2]-N6-octanoyl-L-lysine + [Fe-S] cluster scaffold protein carrying a [4Fe-4S]2+ cluster + 2 S-Adenosyl-L-methionine + 2 Reduced [2Fe-2S] ferredoxin + 8 H+ <=> Enzyme N6-(dihydrolipoyl)lysine + [Fe-S] cluster scaffold protein + 2 Hydrogen sulfide + 4 Fe2+ + 2 L-Methionine + 2 5'-Deoxyadenosine + 2 Oxidized [2Fe-2S] ferredoxin (R12423, EC 2.8.1.8). Catalysed by lipoyl synthase: RG1141_CH15590.
Step 3: From the substrate of step 1: Octanoyl-[acp] => [Glycine cleavage system H]-N6-octanoyl-L-lysine. Octanoyl-[acp] + Glycine cleavage system H <=> [Glycine cleavage system H]-N6-octanoyl-L-lysine + Acyl-carrier protein (R12428, EC 2.3.1.181). Catalysed by lipoyl(octanoyl) transferase: RG1141_CH18470.
Step 4: [Glycine cleavage system H]-N6-octanoyl-L-lysine => Dihydrolipoylprotein. [Glycine cleavage system H]-N6-octanoyl-L-lysine + [Fe-S] cluster scaffold protein carrying a [4Fe-4S]2+ cluster + 2 S-Adenosyl-L-methionine + 2 Reduced [2Fe-2S] ferredoxin + 8 H+ <=> Dihydrolipoylprotein + [Fe-S] cluster scaffold protein + 2 Hydrogen sulfide + 4 Fe2+ + 2 L-Methionine + 2 5'-Deoxyadenosine + 2 Oxidized [2Fe-2S] ferredoxin (R12424, EC 2.8.1.8). Catalysed by lipoyl synthase: RG1141_CH15590.

## Glycine cleavage system (module M00621, complete in this genome)
Step 1: Glycine + Lipoylprotein <=> [Protein]-S8-aminomethyldihydrolipoyllysine + CO2 (R03425, EC 1.4.4.2). Catalysed by glycine cleavage system P protein (glycine dehydrogenase): RG1141_CH18730.
Step 2: [Protein]-S8-aminomethyldihydrolipoyllysine + Tetrahydrofolate <=> Dihydrolipoylprotein + 5,10-Methylenetetrahydrofolate + Ammonia (R04125, EC 2.1.2.10). Catalysed by glycine cleavage system T protein (aminomethyltransferase): RG1141_CH18710.
Step 3: Dihydrolipoylprotein <=> Lipoylprotein. Dihydrolipoylprotein + NAD+ <=> Lipoylprotein + NADH + H+ (R03815, EC 1.8.1.4). Catalysed by dihydrolipoyl dehydrogenase: RG1141_CH15570, RG1141_CH28220, RG1141_CH36030.
Step 4: From the substrate of step 2: Glycine + Tetrahydrofolate => Ammonia + 5,10-Methylenetetrahydrofolate. Glycine + Tetrahydrofolate + NAD+ <=> 5,10-Methylenetetrahydrofolate + Ammonia + CO2 + NADH + H+ (R01221, EC 1.4.1.27). Catalysed by glycine cleavage system P protein (glycine dehydrogenase): RG1141_CH18730; dihydrolipoyl dehydrogenase: RG1141_CH15570, RG1141_CH28220, RG1141_CH36030; glycine cleavage system T protein (aminomethyltransferase): RG1141_CH18710; glycine cleavage system H protein: RG1141_CH18720.

## Further reactions
  Links Enzyme N6-(dihydrolipoyl)lysine + 2-Methylpropanoyl-CoA and [Dihydrolipoyllysine-residue (2-methylpropanoyl)transferase] S-(2-methylpropanoyl)dihydrolipoyllysine. 2-Methylpropanoyl-CoA + Enzyme N6-(dihydrolipoyl)lysine <=> CoA + [Dihydrolipoyllysine-residue (2-methylpropanoyl)transferase] S-(2-methylpropanoyl)dihydrolipoyllysine (R02662, EC 2.3.1.168). Catalysed by 2-oxoisovalerate dehydrogenase E2 component (dihydrolipoyl transacylase): RG1141_CH28230.
  Links Enzyme N6-(dihydrolipoyl)lysine + (S)-2-Methylbutanoyl-CoA and [Dihydrolipoyllysine-residue (2-methylpropanoyl)transferase] S-(2-methylbutanoyl)dihydrolipoyllysine. (S)-2-Methylbutanoyl-CoA + Enzyme N6-(dihydrolipoyl)lysine <=> CoA + [Dihydrolipoyllysine-residue (2-methylpropanoyl)transferase] S-(2-methylbutanoyl)dihydrolipoyllysine (R03174, EC 2.3.1.168). Catalysed by 2-oxoisovalerate dehydrogenase E2 component (dihydrolipoyl transacylase): RG1141_CH28230.
  Links Enzyme N6-(dihydrolipoyl)lysine + 3-Methylbutanoyl-CoA and [Dihydrolipoyllysine-residue (2-methylpropanoyl)transferase] S-(3-methylbutanoyl)dihydrolipoyllysine. 3-Methylbutanoyl-CoA + Enzyme N6-(dihydrolipoyl)lysine <=> CoA + [Dihydrolipoyllysine-residue (2-methylpropanoyl)transferase] S-(3-methylbutanoyl)dihydrolipoyllysine (R04097, EC 2.3.1.168). Catalysed by 2-oxoisovalerate dehydrogenase E2 component (dihydrolipoyl transacylase): RG1141_CH28230.
  2-Oxoglutarate + Thiamin diphosphate => 3-Carboxy-1-hydroxypropyl-ThPP. 2-Oxoglutarate + Thiamin diphosphate <=> 3-Carboxy-1-hydroxypropyl-ThPP + CO2 (R00621, EC 1.2.4.2). Catalysed by 2-oxoglutarate dehydrogenase E1 component: RG1141_CH36080.
  3-Carboxy-1-hydroxypropyl-ThPP + Enzyme N6-(lipoyl)lysine <=> [Dihydrolipoyllysine-residue succinyltransferase] S-succinyldihydrolipoyllysine + Thiamin diphosphate (R03316, EC 1.2.4.2). Catalysed by 2-oxoglutarate dehydrogenase E1 component: RG1141_CH36080.
  Links Thiamin diphosphate + 3-Methyl-2-oxobutanoic acid and 2-Methyl-1-hydroxypropyl-ThPP. 3-Methyl-2-oxobutanoic acid + Thiamin diphosphate <=> 2-Methyl-1-hydroxypropyl-ThPP + CO2 (R07599, EC 1.2.4.4). Catalysed by 2-oxoisovalerate dehydrogenase E1 component subunit alpha: RG1141_CH28250; 2-oxoisovalerate dehydrogenase E1 component subunit beta: RG1141_CH28240.
  Links 2-Methyl-1-hydroxypropyl-ThPP + Enzyme N6-(lipoyl)lysine and Thiamin diphosphate + [Dihydrolipoyllysine-residue (2-methylpropanoyl)transferase] S-(2-methylpropanoyl)dihydrolipoyllysine. 2-Methyl-1-hydroxypropyl-ThPP + Enzyme N6-(lipoyl)lysine <=> [Dihydrolipoyllysine-residue (2-methylpropanoyl)transferase] S-(2-methylpropanoyl)dihydrolipoyllysine + Thiamin diphosphate (R07600, EC 1.2.4.4). Catalysed by 2-oxoisovalerate dehydrogenase E1 component subunit alpha: RG1141_CH28250; 2-oxoisovalerate dehydrogenase E1 component subunit beta: RG1141_CH28240.
  Links Thiamin diphosphate + 4-Methyl-2-oxopentanoate and 3-Methyl-1-hydroxybutyl-ThPP. 4-Methyl-2-oxopentanoate + Thiamin diphosphate <=> 3-Methyl-1-hydroxybutyl-ThPP + CO2 (R07601, EC 1.2.4.4). Catalysed by 2-oxoisovalerate dehydrogenase E1 component subunit alpha: RG1141_CH28250; 2-oxoisovalerate dehydrogenase E1 component subunit beta: RG1141_CH28240.
  Links 3-Methyl-1-hydroxybutyl-ThPP + Enzyme N6-(lipoyl)lysine and Thiamin diphosphate + [Dihydrolipoyllysine-residue (2-methylpropanoyl)transferase] S-(3-methylbutanoyl)dihydrolipoyllysine. 3-Methyl-1-hydroxybutyl-ThPP + Enzyme N6-(lipoyl)lysine <=> [Dihydrolipoyllysine-residue (2-methylpropanoyl)transferase] S-(3-methylbutanoyl)dihydrolipoyllysine + Thiamin diphosphate (R07602, EC 1.2.4.4). Catalysed by 2-oxoisovalerate dehydrogenase E1 component subunit alpha: RG1141_CH28250; 2-oxoisovalerate dehydrogenase E1 component subunit beta: RG1141_CH28240.
  Links Thiamin diphosphate + (S)-3-Methyl-2-oxopentanoic acid and 2-Methyl-1-hydroxybutyl-ThPP. (S)-3-Methyl-2-oxopentanoic acid + Thiamin diphosphate <=> 2-Methyl-1-hydroxybutyl-ThPP + CO2 (R07603, EC 1.2.4.4). Catalysed by 2-oxoisovalerate dehydrogenase E1 component subunit alpha: RG1141_CH28250; 2-oxoisovalerate dehydrogenase E1 component subunit beta: RG1141_CH28240.
  Links 2-Methyl-1-hydroxybutyl-ThPP + Enzyme N6-(lipoyl)lysine and Thiamin diphosphate + [Dihydrolipoyllysine-residue (2-methylpropanoyl)transferase] S-(2-methylbutanoyl)dihydrolipoyllysine. 2-Methyl-1-hydroxybutyl-ThPP + Enzyme N6-(lipoyl)lysine <=> [Dihydrolipoyllysine-residue (2-methylpropanoyl)transferase] S-(2-methylbutanoyl)dihydrolipoyllysine + Thiamin diphosphate (R07604, EC 1.2.4.4). Catalysed by 2-oxoisovalerate dehydrogenase E1 component subunit alpha: RG1141_CH28250; 2-oxoisovalerate dehydrogenase E1 component subunit beta: RG1141_CH28240.
  [Dihydrolipoyllysine-residue succinyltransferase] S-glutaryldihydrolipoyllysine => Enzyme N6-(dihydrolipoyl)lysine + Glutaryl-CoA. Glutaryl-CoA + Enzyme N6-(dihydrolipoyl)lysine <=> CoA + [Dihydrolipoyllysine-residue succinyltransferase] S-glutaryldihydrolipoyllysine (R02571, EC 2.3.1.61). Catalysed by 2-oxoglutarate dehydrogenase E2 component (dihydrolipoamide succinyltransferase): RG1141_CH36070.
  [Dihydrolipoyllysine-residue succinyltransferase] S-succinyldihydrolipoyllysine => Succinyl-CoA + Enzyme N6-(dihydrolipoyl)lysine. Succinyl-CoA + Enzyme N6-(dihydrolipoyl)lysine <=> CoA + [Dihydrolipoyllysine-residue succinyltransferase] S-succinyldihydrolipoyllysine (R02570, EC 2.3.1.61). Catalysed by 2-oxoglutarate dehydrogenase E2 component (dihydrolipoamide succinyltransferase): RG1141_CH36070.

## Modules complete in this genome
  Glycine cleavage system (M00621)
  Pyruvate oxidation, pyruvate => acetyl-CoA (M00307)
  Lipoic acid biosynthesis, plants and bacteria, octanoyl-ACP => dihydrolipoyl-E2/H (M00881)
